# Basal transcription factors - Natator depressus (flatback sea turtle)
KEGG pathway nds03022
Organism: Natator depressus (flatback sea turtle) (Eukaryotes > Animals > Reptiles > Testudines)
Derived from the reference map by orthology, which does not show that the pathway is active here.
Only part of this genome's gene assignments is listed here.
Class: Genetic Information Processing > Transcription

Genes
- CDK7 (141987377): cyclin-dependent kinase 7 [K02202; EC 2.7.11.22, 2.7.11.23]
- TBPL1 (141984916): transcription initiation factor TFIID TATA-box-binding protein [K03120]
- TBP (141985066): transcription initiation factor TFIID TATA-box-binding protein [K03120]
- TBPL2 (141990226): transcription initiation factor TFIID TATA-box-binding protein [K03120]
- GTF2I (142000538): transcription initiation factor TFII-I [K03121]
- GTF2A2 (141995198): transcription initiation factor TFIIA small subunit [K03123]
- GTF2B (141992380): transcription initiation factor TFIIB [K03124]
- TAF1 (141993305): transcription initiation factor TFIID subunit 1 [K03125; EC 2.3.1.48, 2.7.11.1]
- TAF12 (141974426): transcription initiation factor TFIID subunit 12 [K03126]
- TAF13 (141999992): transcription initiation factor TFIID subunit 13 [K03127]
- TAF2 (141982137): transcription initiation factor TFIID subunit 2 [K03128]
- TAF4B (141981443): transcription initiation factor TFIID subunit 4 [K03129]
- 141996592: transcription initiation factor TFIID subunit 4 [K03129]
- TAF4 (141997362): transcription initiation factor TFIID subunit 4 [K03129]
- TAF5L (141985078): transcription initiation factor TFIID subunit 5 [K03130]
- TAF5 (141991196): transcription initiation factor TFIID subunit 5 [K03130]
- TAF11 (141975769): transcription initiation factor TFIID subunit 11 [K03135]
- 141985905: transcription initiation factor TFIIE subunit alpha [K03136]
- GTF2E1 (142000433): transcription initiation factor TFIIE subunit alpha [K03136]
- GTF2E2 (141986157): transcription initiation factor TFIIE subunit beta [K03137]
- GTF2F1 (141975164): transcription initiation factor TFIIF subunit alpha [K03138]
- GTF2F2 (141992309): transcription initiation factor TFIIF subunit beta [K03139; EC 5.6.2.-]
- GTF2H1 (141988863): transcription initiation factor TFIIH subunit 1 [K03141]
- GTF2H2 (141987431): transcription initiation factor TFIIH subunit 2 [K03142]
- GTF2H4 (141998453): transcription initiation factor TFIIH subunit 4 [K03144]
- CCNH (141988164): cyclin H [K06634]
- ERCC3 (141995531): DNA excision repair protein ERCC-3 [K10843; EC 5.6.2.4]
- ERCC2 (141976378): DNA excision repair protein ERCC-2 [K10844; EC 5.6.2.3]
- GTF2H5 (141985014): TFIIH basal transcription factor complex TTD-A subunit [K10845]
- TAF8 (141975590): transcription initiation factor TFIID subunit 8 [K14649]
- TAF3 (141980912): transcription initiation factor TFIID subunit 3 [K14650]
- TAF15 (142000356): transcription initiation factor TFIID subunit 15 [K14651]
